1307443.5 (emmamglass/PATHGENN): Cysteine and methionine metabolism
Organism: Fusobacterium hwasookii ChDC F206
25 reactions and 28 genes.
The model file names no subsystems; reactions are grouped by the subsystem or pathway that their identifiers have in BiGG, VMH, KEGG or MetaCyc, so a group may be only a fragment of its pathway.
Identifiers like fhw:RN87_08600 are KEGG genes, often of other species, which seem to stand in for this genome's matching genes.

1. 3-Mercaptolactate:NAD+ oxidoreductase (rxn02228_c), EC 1.1.1.27
   3-Mercaptolactate + NAD <=> Mercaptopyruvate + NADH + H+  (cytosol)
   Genes: fhw:RN87_08600

2. CGT (rxn34671_c), EC 2.6.1.1, 2.6.1.3
   L-Glutamate + Mercaptopyruvate <=> 2-Oxoglutarate + L-Cysteine  (cytosol)
   Genes: fhw:RN87_08730

3. L-Cysteate:2-oxoglutarate aminotransferase (rxn33740_c), EC 2.6.1.1
   L-Cysteate + 2-Oxoglutarate <=> 3-Sulfopyruvate + L-Glutamate  (cytosol)
   Genes: fhw:RN87_08730

4. 3-Sulfino-L-Alanine:2-Oxoglutarate Aminotransferase (rxn33295_c), EC 2.6.1.1
   3-Sulfinoalanine + 2-Oxoglutarate <=> 3-Sulfinopyruvate + L-Glutamate  (cytosol)
   Genes: fhw:RN87_08730

5. 2-keto-4-methylthiobutyrate transamination (rxn32249_c), EC 2.6.1.5, 2.6.1.57
   4-methylthio 2-oxobutyrate + L-Glutamate <=> 2-Oxoglutarate + L-Methionine  (cytosol)
   Genes: fhw:RN87_09730

6. L-Methionine methanethiol-lyase (deaminating) (rxn30731_c), EC 4.4.1.11
   L-Methionine + H2O => MTTL + NH3 + 2-Oxobutyrate  (cytosol)
   Genes: cbi:CLJ_B0032 or fhw:RN87_04690

7. 5-Methyltetrahydrofolate:L-homocysteine S-methyltransferase (rxn35345_c), EC 2.1.1.13
   5-Methyltetrahydrofolate + Homocysteine <=> L-Methionine + Tetrahydrofolate  (cytosol)
   Genes: fhw:RN87_11385 or daa:AKL17_2636

8. Methionine Adenosyltransferase (rxn28979_c), EC 2.5.1.6
   H2O + ATP + L-Methionine => Phosphate + PPi + S-Adenosyl-L-methionine + H+  (cytosol)
   Genes: fhw:RN87_09840

9. DNA (cytosine-5-)-methyltransferase (rxn35283_c), EC 2.1.1.37
   DNA cytosine + S-Adenosyl-L-methionine <=> DNA 5-methylcytosine + S-Adenosyl-homocysteine + H+  (cytosol)
   Genes: plh:VT85_23895 or mbh:MMB_0688 or gyc:GYMC61_3572 or echg:FY206_05140

10. S-Adenosyl-L-homocysteine homocysteinylribohydrolase (rxn00143_c), EC 3.2.2.9
   H2O + S-Adenosyl-homocysteine <=> S-Ribosylhomocysteine + Adenine  (cytosol)
   Genes: fhw:RN87_08020 or fus:HMPREF0409_00604

11. 5'-methylthioadenosine nucleosidase (rxn30734_c), EC 3.2.2.16, 3.2.2.9
   5-Methylthioadenosine + H2O <=> 5-Methylthio-D-ribose + Adenine  (cytosol)
   Genes: fhw:RN87_08020 or fus:HMPREF0409_00604

12. S-(5-deoxy-D-ribos-5-yl)-L-homocysteine homocysteine-lyase[(4S)-4,5-dihydroxypentan-2,3-dione-forming] (rxn14169_c), EC 4.4.1.21
   S-Ribosylhomocysteine => N-(3-Oxododecanoyl)homoserine lactone + Homocysteine  (cytosol)
   Genes: fhw:RN87_07645

13. O3-acetyl-L-serine:L-homocysteine S-(2-amino-2-carboxyethyl)transferase (rxn40142_c), EC 2.5.1.134
   Homocysteine + O-Acetyl-L-serine => Acetate + H+ + (2R)-2-azaniumyl-4-{[(2R)-2-azaniumyl-2-carboxylatoethyl]sulfanyl}butanoate  (cytosol)

14. Beta-cystathionase (rxn30634_c), EC 4.4.1.8
   (2R)-2-azaniumyl-4-{[(2R)-2-azaniumyl-2-carboxylatoethyl]sulfanyl}butanoate + H2O => NH3 + Pyruvate + Homocysteine  (cytosol)
   Genes: fhw:RN87_09085 or fhw:RN87_09120 or fnc:HMPREF0946_00231

15. L-Cystine L-Cysteine-Lyase (Deaminating) (rxn01735_c), EC 4.4.1.1, 4.4.1.8
   L-Cystine + H2O <=> Thiocysteine + NH3 + Pyruvate  (cytosol)
   Genes: fhw:RN87_09085 or fhw:RN87_09120 or fnc:HMPREF0946_00231

16. L-Cysteine Hydrogen-Sulfide-Lyase (Deaminating; Pyruvate-Forming) (rxn33352_c), EC 4.1.99.1, 4.4.1.1, 4.4.1.28
   H2O + L-Cysteine => NH3 + Pyruvate + H+ + H2S  (cytosol)
   Genes: fhw:RN87_09085 or fhw:RN87_09120 or mfe:Mefer_1194 or fnc:HMPREF0946_00231

17. Cysteine Synthase (rxn32343_c), EC 2.5.1.47, 2.5.1.65
   H2S + O-Acetyl-L-serine => Acetate + L-Cysteine  (cytosol)
   Genes: fhw:RN87_04200 or fhw:RN87_08290 or fhw:RN87_09400

18. O-Acetyl-L-Homoserine Succinate-Lyase (Adding Cysteine) (rxn33298_c), EC 2.5.1.48
   L-Cysteine + O-Acetyl-L-homoserine => Acetate + H+ + Cystathionine  (cytosol)
   Genes: fhw:RN87_10765

19. O-Succinylhomoserine (Thiol)-Lyase (rxn28045_c), EC 2.5.1.48, 4.2.99.9
   L-Cysteine + O-Succinyl-L-homoserine => Succinate + H+ + (2R)-2-azaniumyl-4-{[(2R)-2-azaniumyl-2-carboxylatoethyl]sulfanyl}butanoate  (cytosol)
   Genes: fhw:RN87_10765

20. O-Acetyl-L-Homoserine:Hydrogen Sulfide S-(3-Amino-3-Carboxypropyl)Transferase (rxn35281_c), EC 2.5.1.49, 4.2.99.10
   H2S + O-Acetyl-L-homoserine => Homocysteine + Acetate  (cytosol)
   Genes: fhw:RN87_10880

21. Homoserine O-Succinyltransferase (rxn33981_c), EC 2.3.1.46
   Succinyl-CoA + L-Homoserine => O-Succinyl-L-homoserine + CoA  (cytosol)
   Genes: meye:TL18_05865 or fhw:RN87_04190

22. METBALT-RXN (rxn27994_c), EC 2.5.1.48, 4.3.1.-
   H2O + O-Succinyl-L-homoserine => NH3 + Succinate + H+ + 2-Oxobutyrate  (cytosol)
   Genes: fhw:RN87_10765

23. Acetyl-CoA:L-homoserine O-acetyltransferase (rxn01303_c), EC 2.3.1.31
   Acetyl-CoA + L-Homoserine => O-Acetyl-L-homoserine + CoA  (cytosol)
   Genes: meye:TL18_05865 or fhw:RN87_04190

24. Serine Acetyltransferase (rxn27109_c), EC 2.3.1.30
   Acetyl-CoA + L-Serine <=> CoA + O-Acetyl-L-serine  (cytosol)
   Genes: fhw:RN87_04195

25. L-Serine hydro-lyase (deaminating) (rxn00426_c), EC 4.3.1.17
   L-Serine <=> Dehydroalanine + H2O  (cytosol)
   Genes: fhw:RN87_08525